A KEGG organism pathway
Organism: Turicibacter faecis (Prokaryotes > Bacteria > other Bacillota > Turicibacter)
Derived from the reference map by orthology, which does not show that the pathway is active here.
Only part of this genome's gene assignments is listed here.

[Genes]
  ligA (T23_02340): DNA ligase (NAD+) [K01972; EC 6.5.1.2]
  dnaC (T23_18600): replicative DNA helicase [K02314; EC 5.6.2.3]
  dnaG (T23_06350): DNA primase [K02316; EC 2.7.7.101]
  polA (T23_15680): DNA polymerase I [K02335; EC 2.7.7.7]
  dnaE (T23_15860): DNA polymerase III subunit alpha [K02337; EC 2.7.7.7]
  dnaN (T23_21720): DNA polymerase III subunit beta [K02338; EC 2.7.7.7]
  holA (T23_11420): DNA polymerase III subunit delta [K02340; EC 2.7.7.7]
  holB (T23_18820): DNA polymerase III subunit delta' [K02341; EC 2.7.7.7]
  T23_14230: DNA polymerase III subunit epsilon [K02342; EC 2.7.7.7]
  dnaX (T23_18990): DNA polymerase III subunit gamma/tau [K02343; EC 2.7.7.7]
  T23_14640: single-strand DNA-binding protein [K03111]
  ssb3 (T23_18250): single-strand DNA-binding protein [K03111]
  ssb (T23_18660): single-strand DNA-binding protein [K03111]
  rnhB (T23_13090): ribonuclease HII [K03470; EC 3.1.26.4]

Name of this pathway: DNA replication - Turicibacter faecis
KEGG pathway tfc03030
Class: Genetic Information Processing > Replication and repair
